One subsystem of EMBL GEMs Chitinophaga costaii A37T2, a genome-scale metabolic model of Chitinophaga costaii A37T2: 12 reactions and 7 genes.
The model file names no subsystems; reactions are grouped by the subsystem or pathway that their identifiers have in BiGG, VMH, KEGG or MetaCyc, so a group may be only a fragment of its pathway.

1. N-Acetylneuraminate pyruvate-lyase, EC 2.5.1.56
   N-Acetyl-D-mannosamine + H2O + Phosphoenolpyruvate -> N-Acetylneuraminate + Phosphate  (cytosol)
   Genes: WP_089713882.1

2. Murein D,D-carboxypeptidase (murein5p3p) (periplasm), EC 3.4.16.4
   H2O + Two linked disacharide pentapeptide and tripeptide murein units (uncrosslinked, middle of chain) -> D-Alanine + Two linked disacharide tetrapeptide and tripeptide murein units (uncrosslinked, middle of chain)  (periplasm)
   Genes: WP_089709099.1

3. Murein polymerizing transglycosylase
   2 Undecaprenyl-diphospho-N-acetylmuramoyl-(N-acetylglucosamine)-L-ala-D-glu-meso-2,6-diaminopimeloyl-D-ala-D-ala [cytosol] -> 2 H+ [cytosol] + 2 Undecaprenyl diphosphate [cytosol] + Two linked disacharide pentapeptide murein units (uncrosslinked, middle of chain) [periplasm]
   Genes: WP_089709218.1 or WP_089710242.1 or WP_089711497.1 or WP_089712126.1

4. Murein crosslinking transpeptidase 1A:(A2pm->D-ala) (periplasm)
   Two linked disacharide pentapeptide murein units (uncrosslinked, middle of chain) -> D-Alanine + Two disacharide linked murein units, pentapeptide crosslinked tetrapeptide (A2pm->D-ala) (middle of chain)  (periplasm)
   Genes: WP_089711840.1

5. Murein D,D-carboxypeptidase (murein5px4p) (periplasm), EC 3.4.16.4
   H2O + Two disacharide linked murein units, pentapeptide crosslinked tetrapeptide (A2pm->D-ala) (middle of chain) -> D-Alanine + Two disacharide linked murein units, tetrapeptide corsslinked tetrapeptide (A2pm->D-ala) (middle of chain)  (periplasm)
   Genes: WP_089709099.1

6. Murein crosslinking transpeptidase 1B:(A2pm->A2pm) (periplasm)
   Two linked disacharide pentapeptide murein units (uncrosslinked, middle of chain) -> D-Alanyl-D-alanine + Two disacharide linked murein units, pentapeptide corsslinked tripeptide (A2pm->A2pm) (middle of chain)  (periplasm)
   Genes: WP_089711840.1

7. Murein L,D-carboxypeptidase (murein5px3p) (periplasm), EC 3.4.17.13
   H2O + Two disacharide linked murein units, pentapeptide corsslinked tripeptide (A2pm->A2pm) (middle of chain) -> D-Alanyl-D-alanine + Two disacharide linked murein units, tripeptide crosslinked tripeptide (A2pm->A2pm) (middle of chain)  (periplasm)

8. Murein D,D-carboxypeptidase (murein5p5p) (periplasm), EC 3.4.16.4
   H2O + Two linked disacharide pentapeptide murein units (uncrosslinked, middle of chain) -> D-Alanine + Two linked disacharide pentapeptide and tetrapeptide murein units (uncrosslinked, middle of chain)  (periplasm)
   Genes: WP_089709099.1

9. Murein D,D-carboxypeptidase (murein5p4p) (periplasm), EC 3.4.16.4
   H2O + Two linked disacharide pentapeptide and tetrapeptide murein units (uncrosslinked, middle of chain) -> D-Alanine + Two linked disacharide tetrapeptide murein units (uncrosslinked, middle of chain)  (periplasm)
   Genes: WP_089709099.1

10. Murein polymerizing transglycosylase 2 (three linked units)
   Undecaprenyl-diphospho-N-acetylmuramoyl-(N-acetylglucosamine)-L-ala-D-glu-meso-2,6-diaminopimeloyl-D-ala-D-ala [cytosol] + Two linked disacharide pentapeptide murein units (uncrosslinked, middle of chain) [periplasm] -> H+ [cytosol] + Undecaprenyl diphosphate [cytosol] + Three linked disacharide pentapeptide murein units (uncrosslinked, middle of chain) [periplasm]
   Genes: WP_089709218.1 or WP_089712126.1

11. Murein crosslinking transpeptidase 1A:(A2pm->D-ala) (periplasm)
   Three linked disacharide pentapeptide murein units (uncrosslinked, middle of chain) -> 2 D-Alanine + Three disacharide linked murein units (pentapeptide crosslinked tetrapeptide (A2pm->D-ala) tetrapeptide corsslinked tetrapeptide (A2pm->D-ala)) (middle of chain)  (periplasm)
   Genes: WP_089711840.1

12. Murein D,D-carboxypeptidase (murein5px4px4p) (periplasm), EC 3.4.16.4
   H2O + Three disacharide linked murein units (pentapeptide crosslinked tetrapeptide (A2pm->D-ala) tetrapeptide corsslinked tetrapeptide (A2pm->D-ala)) (middle of chain) -> D-Alanine + Three disacharide linked murein units (tetrapeptide crosslinked tetrapeptide (A2pm->D-ala) & tetrapeptide corsslinked tetrapeptide (A2pm->D-ala)) (middle of chain)  (periplasm)
   Genes: WP_089709099.1

Genes: WP_089713882.1, WP_089711840.1, WP_089709099.1, WP_089709218.1, WP_089710242.1, WP_089711497.1, WP_089712126.1

Subsystem: Murein Biosynthesis